Fructose and mannose metabolism in Acidiphilium cryptum (strain JF-5)
Subsystem of Path2Models BMID000000141965, a genome-scale metabolic model of Acidiphilium cryptum (strain JF-5). It holds 22 reactions and 30 genes.
The model assigns no subsystems; reactions are grouped by the KEGG pathway of their KEGG reaction, so a group may be only a fragment of its pathway. Arrows are two-way because the pipeline did not curate directions.

1. D-fructose-1,6-bisphosphate D-glyceraldehyde-3-phosphate-lyase (glycerone-phosphate-forming), EC 4.1.2.13
   D-fructofuranose 1,6-bisphosphate(4-) <=> D-glyceraldehyde 3-phosphate + glycerone phosphate  (intracellular)
   Genes: Acry_0380 or Acry_0823 or MetaCyc_GHET_2481_MONOMER or MetaCyc_GHET_387_MONOMER or MetaCyc_GHET_835_MONOMER

2. D-glyceraldehyde-3-phosphate aldose-ketose-isomerase, EC 5.3.1.1
   glycerone phosphate <=> D-glyceraldehyde 3-phosphate  (intracellular)
   Genes: Acry_1236 or MetaCyc_GHET_1253_MONOMER

3. D-Fructose 1-phosphate D-glyceraldehyde-3-phosphate-lyase, EC 4.1.2.13
   D-glyceraldehyde + glycerone phosphate <=> D-fructofuranose 1-phosphate(2-)  (intracellular)
   Genes: Acry_0380 or Acry_0823 or MetaCyc_GHET_2481_MONOMER or MetaCyc_GHET_387_MONOMER or MetaCyc_GHET_835_MONOMER

4. Protein-N(pai)-phosphohistidine:sugar N(pai)-phosphotransferase, EC 2.7.1.69
   2 H(+) + Protein histidine + D-fructofuranose 1-phosphate(2-) <=> beta-D-fructofuranose + Protein N(pi)-phospho-L-histidine  (intracellular)
   Genes: Acry_0187 or Acry_0189 or Acry_2618

5. Protein-N(pai)-phosphohistidine:sugar N(pai)-phosphotransferase, EC 2.7.1.69
   2 H(+) + D-mannopyranose 6-phosphate(2-) + Protein histidine <=> D-mannopyranose + Protein N(pi)-phospho-L-histidine  (intracellular)
   Genes: Acry_0445

6. ATP:D-mannose 6-phosphotransferase, EC 2.7.1.1, 2.7.1.7
   H(+) + D-mannopyranose 6-phosphate(2-) + ADP <=> D-mannopyranose + ATP  (intracellular)
   Genes: Acry_0445

7. ATP:D-fructose 1-phosphotransferase, EC 2.7.1.3
   H(+) + ADP + D-fructofuranose 1-phosphate(2-) <=> beta-D-fructofuranose + ATP  (intracellular)
   Genes: Acry_0187 or Acry_0189 or Acry_2618

8. ATP:D-fructose-1-phosphate 6-phosphotransferase, EC 2.7.1.56
   H(+) + D-fructofuranose 1,6-bisphosphate(4-) + ADP <=> ATP + D-fructofuranose 1-phosphate(2-)  (intracellular)
   Genes: Acry_0188 or MetaCyc_GHET_191_MONOMER

9. L-Fuculose-1-phosphate lactaldehyde-lyase, EC 4.1.2.17
   (S)-lactaldehyde + glycerone phosphate <=> L-fuculose 1-phosphate(2-)  (intracellular)
   Genes: Acry_2573 or MetaCyc_GHET_2621_MONOMER

10. L-Rhamnulose-1-phosphate lactaldehyde-lyase, EC 4.1.2.19
   (S)-lactaldehyde + glycerone phosphate <=> L-rhamnulose 1-phosphate(2-)  (intracellular)

11. ATP:L-rhamnulose 1-phosphotransferase, EC 2.7.1.5
   H(+) + L-rhamnulose 1-phosphate(2-) + ADP <=> L-rhamnulose + ATP  (intracellular)
   Genes: Acry_2989 or MetaCyc_GHET_3043_MONOMER

12. L-Rhamnose ketol-isomerase, EC 5.3.1.14
   L-rhamnulose <=> L-rhamnopyranose  (intracellular)
   Genes: MetaCyc_GHET_3041_MONOMER

13. R02438
   L-rhamnofuranose <=> L-rhamnopyranose  (intracellular)

14. D-Fructose-1,6-bisphosphate 1-phosphohydrolase, EC 3.1.3.11
   H2O + D-fructofuranose 1,6-bisphosphate(4-) <=> beta-D-fructofuranose 6-phosphate(2-) + phosphate  (intracellular)
   Genes: Acry_0821 or Acry_1297 or MetaCyc_GHET_833_MONOMER or MetaCyc_GHET_1316_MONOMER

15. D-mannose-6-phosphate aldose-ketose-isomerase, EC 5.3.1.8
   beta-D-fructofuranose 6-phosphate(2-) <=> D-mannopyranose 6-phosphate(2-)  (intracellular)
   Genes: Acry_0548

16. D-mannose 6-phosphate 1,6-phosphomutase, EC 5.4.2.8
   alpha-D-mannose 1-phosphate(2-) <=> D-mannopyranose 6-phosphate(2-)  (intracellular)
   Genes: Acry_1021 or MetaCyc_GHET_1036_MONOMER

17. ATP:D-fructose-6-phosphate 1-phosphotransferase, EC 2.7.1.11
   H(+) + D-fructofuranose 1,6-bisphosphate(4-) + ADP <=> ATP + beta-D-fructofuranose 6-phosphate(2-)  (intracellular)
   Genes: Acry_0821 or Acry_1297

18. diphosphate:D-fructose-6-phosphate 1-phosphotransferase, EC 2.7.1.90
   H(+) + D-fructofuranose 1,6-bisphosphate(4-) + phosphate <=> diphosphate(3-) + beta-D-fructofuranose 6-phosphate(2-)  (intracellular)
   Genes: Acry_0821 or Acry_1297

19. GTP:alpha-D-mannose-1-phosphate guanylyltransferase, EC 2.7.7.13
   H(+) + GTP + alpha-D-mannose 1-phosphate(2-) <=> diphosphate(3-) + GDP-alpha-D-mannose  (intracellular)
   Genes: Acry_0548

20. GDP-mannose 4,6-hydro-lyase (GDP-4-dehydro-6-deoxy-D-mannose-forming), EC 4.2.1.47
   H2O + GDP-4-dehydro-6-deoxy-alpha-D-mannose(2-) <=> GDP-alpha-D-mannose  (intracellular)
   Genes: Acry_0508 or MetaCyc_GHET_515_MONOMER

21. GDP:D-mannose-1-phosphate guanylyltransferase, EC 2.7.7.22
   H(+) + GDP-alpha-D-mannose + phosphate <=> H(+) + GDP(2-) + alpha-D-mannose 1-phosphate(2-)  (intracellular)
   Genes: Acry_0548 or MetaCyc_GHET_555_MONOMER

22. R03234, EC 1.1.1.-
   H(+) + NADPH + L-sorbose 1-phosphate <=> D-glucitol 6-phosphate + NADP(+)  (intracellular)
   Genes: Acry_2433 or Acry_2734